Acetylation

Organism: Mus musculus
Source: Reactome R-MMU-156582; GO: xenobiotic metabolic process (GO:0006805)

Inferred computationally, by protein orthology, from the curated human pathway; names of forms and residue numbers follow that pathway's proteins.

References, PMID: 12052143, 1559981, 2340091

Parent pathway: Phase II - Conjugation of compounds

Steps in order:

Step 1. NAT2 acetylation
Inputs: Homologues of AcC-NAT2 + NAT2 substrate
Outputs: NAT2 acetylated conjugate + Homologues of NAT2
Takes place in: cytosol
Catalyst: Homologues of AcC-NAT2, arylamine N-acetyltransferase activity (EC 2.3.1.5)
Where:
  Homologues of AcC-NAT2 = any of AcC-NAT2 (Nat1), AcC-NAT2 (Nat2), AcC-NAT2 (Nat3)
  AcC-NAT2 (Nat1): with S-acetyl-L-cysteine at 68
  AcC-NAT2 (Nat2): with S-acetyl-L-cysteine at 68
  AcC-NAT2 (Nat3): with S-acetyl-L-cysteine at 68
  NAT2 substrate = any of Paraxanthine, ISNZ, NHABP
  Paraxanthine = 1,7-dimethylxanthine
  ISNZ = isoniazide
  NHABP = N-hydroxy-4-aminobiphenyl
  NAT2 acetylated conjugate = any of AFMU, NAcISNZ, N-acetoxy-1,1'-biphenyl-4-amine
  AFMU = 5-acetamido-6-formamido-3-methyluracil
  NAcISNZ = N'-acetylisoniazid
  Homologues of NAT2 = any of NAT2 (Nat1), NAT2, NAT2 (Nat3)
References, PMID: 8353847, 8068562, 23517104
Next: step 2

Step 2. The acetyl group from acetyl-CoA is transferred to NAT2
Inputs: Ac-CoA + Homologues of NAT2
Outputs: Homologues of AcC-NAT2 + CoA-SH
Takes place in: cytosol
Catalyst: Homologues of NAT2, protein-cysteine S-acyltransferase activity (EC 2.3.1)
Where:
  Ac-CoA = acetyl-CoA(4-)
  CoA-SH = coenzyme A(4-)
References, PMID: 1559981
Next: step 1

Step 3. The acetyl group from acetyl-CoA is transferred to NAT1
Inputs: NAT2 + Ac-CoA
Outputs: CoA-SH + AcC-NAT2 (Nat2)
Takes place in: cytosol
Catalyst: NAT2, protein-cysteine S-acyltransferase activity (EC 2.3.1)
References, PMID: 1559981
Next: step 4

Step 4. NAT1 acetylation
Inputs: NAT1 substrate + AcC-NAT2 (Nat2)
Outputs: NAT2 + NAT1 acetylated conjugate
Takes place in: cytosol
Catalyst: AcC-NAT2 (Nat2), arylamine N-acetyltransferase activity (EC 2.3.1.5)
Where:
  NAT1 substrate = any of NHABP, ABENZ, ASAL, SAMD
  ABENZ = 4-aminobenzoic acid
  ASAL = 4-aminosalicylic acid
  SAMD = sulfanilamide
  NAT1 acetylated conjugate = any of N-acetoxy-1,1'-biphenyl-4-amine, NAcPAB, NAcPAS, sulfacetamide
  NAcPAB = 4-acetamidobenzoate
  NAcPAS = 4-acetamidosalicylate
References, PMID: 28380339
Next: step 3

Participating genes (3): Nat1, Nat2, Nat3